Purine nucleoside salvage in Syntrophothermus lipocalidus DSM 12680

Class: Purine metabolism. Proteins placed by automatic annotation (unreviewed entries).

Member: purine-nucleoside phosphorylase (EC 2.4.2.1). Genes: Slip_0897 (D7CLU2), Slip_1284 (D7CMX0)
  a purine D-ribonucleoside + phosphate = a purine nucleobase + alpha-D-ribose 1-phosphate [RHEA:19805]
